minor CHO metabolism > sugar alcohols;stress > biotic > regulation of transcription
Chlamydomonas reinhardtii, MapMan bin assignment (MapMan 3, JGI v5.5)

Parent bin: minor CHO metabolism > sugar alcohols;stress > biotic

Genes assigned to this bin (1):
- CHLRE_03g159800v5 (uncharacterized protein)
